Organism: Marinomonas profundimaris. Proteins placed by automatic annotation (unreviewed entries).

Sub-pathway: lipid IV(A) from (3R)-3-hydroxytetradecanoyl-[acyl-carrier-protein] and UDP-N-acetyl-alpha-D-glucosamine
Step 1 of 6: acyl-[acyl-carrier-protein]--UDP-N-acetylglucosamine O-acyltransferase (EC 2.3.1.129). Genes: lpxA (D104_15575, W1RPB3)
  a (3R)-hydroxyacyl-[ACP] + UDP-N-acetyl-alpha-D-glucosamine = a UDP-3-O-[(3R)-3-hydroxyacyl]-N-acetyl-alpha-D-glucosamine + holo-[ACP] [RHEA:67812]
Step 2 of 6: UDP-3-O-acyl-N-acetylglucosamine deacetylase (EC 3.5.1.108). Genes: lpxC (D104_05900, W1RW84)
  a UDP-3-O-[(3R)-3-hydroxyacyl]-N-acetyl-alpha-D-glucosamine + H2O = a UDP-3-O-[(3R)-3-hydroxyacyl]-alpha-D-glucosamine + acetate [RHEA:67816]
Step 4 of 6: UDP-2,3-diacylglucosamine diphosphatase (EC 3.6.1.54). Genes: lpxH (D104_17780, W1RR56)
  UDP-2-N,3-O-bis[(3R)-3-hydroxytetradecanoyl]-alpha-D-glucosamine + H2O = 2-N,3-O-bis[(3R)-3-hydroxytetradecanoyl]-alpha-D-glucosaminyl 1-phosphate + UMP + 2 H(+) [RHEA:25213]
Step 6 of 6: tetraacyldisaccharide 4'-kinase (EC 2.7.1.130). Genes: lpxK (D104_17515, W1RNK1)
  a lipid A disaccharide + ATP = a lipid IVA + ADP + H(+) [RHEA:67840]

Pathway: lipid IV(A) biosynthesis (glycolipid biosynthesis) in Marinomonas profundimaris.
